# Oxidative phosphorylation - Rickettsia amblyommatis Ac37
KEGG pathway rab00190
Organism: Rickettsia amblyommatis Ac37 (Prokaryotes > Bacteria > Alphaproteobacteria > Rickettsia)
Genes are placed on KEGG's reference pathway by orthology. The organism may not use every step.
Class: Metabolism > Energy metabolism

Reactions:
* Succinate + Quinone => Fumarate + Hydroquinone. Quinone + Succinate <=> Hydroquinone + Fumarate (R02164, EC 1.3.5.1). Catalysed by succinate dehydrogenase flavoprotein subunit: AL573_01350; succinate dehydrogenase iron-sulfur subunit: AL573_00860; succinate dehydrogenase cytochrome b subunit: AL573_01340; succinate dehydrogenase membrane anchor subunit: AL573_01345.
* Ubiquinone + NADH + H+ => Ubiquinol + NAD+. Ubiquinone + NADH + H+ + 4 H+ <=> Ubiquinol + NAD+ + 4 H+ (R11945, EC 7.1.1.2). Catalysed by NADH-quinone oxidoreductase subunit A: AL573_03040; NADH-quinone oxidoreductase subunit B: AL573_03035; NADH-quinone oxidoreductase subunit C: AL573_03030; NADH-quinone oxidoreductase subunit D: AL573_03025; NADH-quinone oxidoreductase subunit E: AL573_03015; NADH-quinone oxidoreductase subunit F: AL573_01270; NADH-quinone oxidoreductase subunit G: AL573_07050; NADH-quinone oxidoreductase subunit H: AL573_07045; NADH-quinone oxidoreductase subunit I: AL573_07040; NADH-quinone oxidoreductase subunit J: AL573_07015; NADH-quinone oxidoreductase subunit K: AL573_07020; NADH-quinone oxidoreductase subunit L: AL573_07025; NADH-quinone oxidoreductase subunit M: AL573_07030; NADH-quinone oxidoreductase subunit N: AL573_04710.

Other genes on the map:
* AL573_02315: ubiquinol-cytochrome c reductase iron-sulfur subunit [K00411; EC 7.1.1.8]
* AL573_02320: cytochrome B [K00412]
* AL573_02330: cytochrome C [K00413]
* AL573_02950: protoheme IX farnesyltransferase [K02257; EC 2.5.1.141]
* AL573_01755: cytochrome C oxidase subunit III [K02276; EC 7.1.1.9]
* AL573_03400: cytochrome C oxidase subunit I [K02274; EC 7.1.1.9]
* AL573_03410: cytochrome C oxidase subunit II [K02275; EC 7.1.1.9]
* AL573_02640: cysteine synthase [K02258]
* AL573_02245: heme A synthase [K02259; EC 1.17.99.9]
* AL573_01970: cytochrome D ubiquinol oxidase subunit I [K00425; EC 7.1.1.7]
* AL573_01975: ubiquinol oxidase subunit II [K00426; EC 7.1.1.7]
* AL573_02220: cysteine desulfurase [K08738]
* AL573_07080: ATP F0F1 synthase subunit alpha [K02111; EC 7.1.2.2, 7.2.2.1]
* AL573_07070: ATP F0F1 synthase subunit beta [K02112; EC 7.1.2.2, 7.2.2.1]
* AL573_07075: ATP synthase F0F1 subunit gamma [K02115]
* AL573_07085: ATP synthase F0F1 subunit delta [K02113]
* atpC (AL573_07065): ATP synthase F0F1 subunit epsilon [K02114]
* AL573_00675: ATP synthase F0F1 subunit A [K02108]
* AL573_00685: ATP F0F1 synthase subunit B' [K02109]
* AL573_00690: ATP F0F1 synthase subunit B [K02109]
* AL573_00680: ATP synthase F0F1 subunit C [K02110]
* AL573_04215: inorganic pyrophosphatase [K01507; EC 3.6.1.1]

Compounds on the reference map, across all species:
H2O; ATP; NAD+; NADH; Oxygen; ADP; Orthophosphate; Diphosphate; Succinate; H+; Fumarate; Triphosphate

Modules complete in this genome:
* NADH:quinone oxidoreductase, prokaryotes (M00144)
* Succinate dehydrogenase, prokaryotes (M00149)
* Cytochrome bc1 complex respiratory unit (M00151)
* Cytochrome c oxidase, prokaryotes (M00155)
* F-type ATPase, prokaryotes and chloroplasts (M00157)
